Organism: Rattus norvegicus (translated from human by orthology)
Evidence: text mining, prediction, high-throughput screens or automatic expansion of pathway diagrams; not curated as such by hand

Text-mined or predicted regulation:
Transcription factors without a cited paper, each regulates transcription of [this gene product]: Brf2 [ReMap, DoRothEA confidence D]; Ets1, Foxa1, Hnf4a, Runx1 [PAZAR, DoRothEA confidence D]

Target: Hdhd2
Identifier: Q6AYR6
Protein name: Haloacid dehalogenase-like hydrolase domain-containing protein 2